Organism: Candidatus Rhodobacter oscarellae. Proteins placed by automatic annotation (unreviewed entries).

Member: glucosamine-1-phosphate N-acetyltransferase (EC 2.3.1.157); UDP-N-acetylglucosamine diphosphorylase (EC 2.7.7.23). Genes: glmU (AIOL_001452, A0A0J9GSL4)
  alpha-D-glucosamine 1-phosphate + acetyl-CoA = N-acetyl-alpha-D-glucosamine 1-phosphate + CoA + H(+) [RHEA:13725]
  N-acetyl-alpha-D-glucosamine 1-phosphate + UTP + H(+) = UDP-N-acetyl-alpha-D-glucosamine + diphosphate [RHEA:13509]
Member: UDP-3-O-(3-hydroxymyristoyl)glucosamine N-acyltransferase (EC 2.3.1.191). Genes: lpxD (AIOL_002680, A0A0J9GVX1)
  a UDP-3-O-[(3R)-3-hydroxyacyl]-alpha-D-glucosamine + a (3R)-hydroxyacyl-[ACP] = a UDP-2-N,3-O-bis[(3R)-3-hydroxyacyl]-alpha-D-glucosamine + holo-[ACP] + H(+) [RHEA:53836]

Pathway: LPS lipid A biosynthesis (bacterial outer membrane biogenesis) in Candidatus Rhodobacter oscarellae.
